MapMan bin: RNA biosynthesis (part 2 of 2)
Species: Avicennia marina
Database: MapMan bin assignment (PLAZA 5.0)
Identifier: 15
Child terms with annotated genes: RNA biosynthesis > DNA-dependent RNA polymerase (Pol) complexes (27); RNA biosynthesis > RNA polymerase I-dependent transcription (8); RNA biosynthesis > RNA polymerase II-dependent transcription (178); RNA biosynthesis > RNA polymerase III-dependent transcription (19); RNA biosynthesis > transcriptional regulation (2067); RNA biosynthesis > organelle machinery (65)

RNA biosynthesis > transcriptional regulation, continued:
MSTRG.15113, MSTRG.1540, MSTRG.5812, MSTRG.23921, MSTRG.28081, MSTRG.669, MSTRG.741, MSTRG.3572, MSTRG.5672, MSTRG.1002, MSTRG.25370, MSTRG.18066, MSTRG.742, MSTRG.25601, MSTRG.3069, MSTRG.4166, MSTRG.143, MSTRG.20337, MSTRG.18282, MSTRG.3804, MSTRG.2237, MSTRG.5641, MSTRG.18457, MSTRG.24436, MSTRG.14749,
MSTRG.13883, MSTRG.7784, MSTRG.6954, MSTRG.11893, MSTRG.20732, MSTRG.24893, MSTRG.13856, MSTRG.3485, MSTRG.2517, MSTRG.7670, MSTRG.2447, MSTRG.27673, MSTRG.13231, MSTRG.4794, MSTRG.23319, MSTRG.25542, MSTRG.14049, MSTRG.5284, MSTRG.22765, MSTRG.19131, MSTRG.27765, MSTRG.3300, MSTRG.16174, MSTRG.7786, MSTRG.9704,
MSTRG.655, MSTRG.21438, MSTRG.21754, MSTRG.14297, MSTRG.25695, MSTRG.18649, MSTRG.14885, MSTRG.14070, MSTRG.19163, MSTRG.3201, MSTRG.22327, MSTRG.24338, MSTRG.12861, MSTRG.23549, MSTRG.3862, MSTRG.3226, MSTRG.14219, MSTRG.24572, MSTRG.16002, MSTRG.9656, MSTRG.21981, MSTRG.13502, MSTRG.4619, MSTRG.7574, MSTRG.12031,
MSTRG.499, MSTRG.23530, MSTRG.25629, MSTRG.24834, MSTRG.28214, MSTRG.9482, MSTRG.15639, MSTRG.6871, MSTRG.25401, MSTRG.27256, MSTRG.12573, MSTRG.2692, MSTRG.1551, MSTRG.24470, MSTRG.11385, MSTRG.26666, MSTRG.27351, MSTRG.25077, MSTRG.17158, MSTRG.6207, MSTRG.16369, MSTRG.21648, MSTRG.22755, MSTRG.24211, MSTRG.1715,
MSTRG.14953, MSTRG.2819, MSTRG.24909, MSTRG.10620, MSTRG.82, MSTRG.4421, MSTRG.17518, MSTRG.17209, MSTRG.1064, MSTRG.6049, MSTRG.19305, MSTRG.7561, MSTRG.21421, MSTRG.1385, MSTRG.19575, MSTRG.1987, MSTRG.13518, MSTRG.15714, MSTRG.14926, MSTRG.18186, MSTRG.28173, MSTRG.27833, MSTRG.23929, MSTRG.26621, MSTRG.12415,
MSTRG.756, MSTRG.25715, MSTRG.28181, MSTRG.12769, MSTRG.16816, MSTRG.5546, MSTRG.26100, MSTRG.113, MSTRG.25493, MSTRG.10920, MSTRG.25461, MSTRG.77, MSTRG.18418, MSTRG.3877, MSTRG.26236, MSTRG.11255, MSTRG.2940, MSTRG.24234, MSTRG.8698, MSTRG.14705, MSTRG.27471, MSTRG.1230, MSTRG.2571, MSTRG.10254, MSTRG.17711,
MSTRG.7427, MSTRG.26314, MSTRG.8597, MSTRG.26007, MSTRG.22031, MSTRG.14634, MSTRG.17622, MSTRG.23028, MSTRG.27129, MSTRG.15841, MSTRG.4034, MSTRG.13649, MSTRG.3955, MSTRG.5766, MSTRG.15378, MSTRG.4855, MSTRG.18319, MSTRG.18176, MSTRG.6308, MSTRG.7830, MSTRG.6418, MSTRG.18071, MSTRG.12550, MSTRG.20862, MSTRG.8993,
MSTRG.22255, MSTRG.18499, MSTRG.7234, MSTRG.16108, MSTRG.21363, MSTRG.22601, MSTRG.23634, MSTRG.23519, MSTRG.23928, MSTRG.7733, MSTRG.772, MSTRG.11637, MSTRG.6087, MSTRG.6689, MSTRG.27046, MSTRG.6972, MSTRG.7602, MSTRG.12382, MSTRG.20276, MSTRG.7401, MSTRG.2511, MSTRG.5816, MSTRG.15474, MSTRG.14727, MSTRG.698,
MSTRG.3841, MSTRG.26076, MSTRG.8750, MSTRG.7684, MSTRG.12283, MSTRG.4491, MSTRG.2109, MSTRG.13656, MSTRG.17143, MSTRG.27367, MSTRG.26916, MSTRG.7755, MSTRG.18429, MSTRG.4495, MSTRG.20444, MSTRG.12457, MSTRG.12705, MSTRG.18668, MSTRG.25616, MSTRG.15114, MSTRG.4915, MSTRG.10571, MSTRG.27799, MSTRG.23944, MSTRG.14563,
MSTRG.14686, MSTRG.709, MSTRG.2910, MSTRG.1211, MSTRG.22576, MSTRG.17571, MSTRG.12880, MSTRG.21006, MSTRG.3376, MSTRG.20716, MSTRG.2122, MSTRG.18847, MSTRG.5535, MSTRG.2613, MSTRG.19439, MSTRG.16834, MSTRG.8754, MSTRG.21487, MSTRG.12167, MSTRG.2040, MSTRG.25850, MSTRG.3102, MSTRG.19782, MSTRG.6547, MSTRG.7657,
MSTRG.2209, MSTRG.10592, MSTRG.5465, MSTRG.10126, MSTRG.2976, MSTRG.17793, MSTRG.13507, MSTRG.2749, MSTRG.3582, MSTRG.8441, MSTRG.7053, MSTRG.14405, MSTRG.13602, MSTRG.16052, MSTRG.5872, MSTRG.25434, MSTRG.1509, MSTRG.14707, MSTRG.5217, MSTRG.7818, MSTRG.8162, MSTRG.19727, MSTRG.4114, MSTRG.23849, MSTRG.8215,
MSTRG.718, MSTRG.9369, MSTRG.7131, MSTRG.1248, MSTRG.24707, MSTRG.9555, MSTRG.2060, MSTRG.21827, MSTRG.11565, MSTRG.16307, MSTRG.11143, MSTRG.20375, MSTRG.26398, MSTRG.24883, MSTRG.24771, MSTRG.16845, MSTRG.2660, MSTRG.22846, MSTRG.22949, MSTRG.15741, MSTRG.1621, MSTRG.7496, MSTRG.1692, MSTRG.8422, MSTRG.24076,
MSTRG.14581, MSTRG.2789, MSTRG.5437, MSTRG.15873, MSTRG.20353, MSTRG.19890, MSTRG.10551, MSTRG.26290, MSTRG.2700, MSTRG.7515, MSTRG.12228, MSTRG.17815, MSTRG.4805, MSTRG.8679, MSTRG.9580, MSTRG.22165, MSTRG.17222, MSTRG.8893, MSTRG.5320, MSTRG.11890, MSTRG.4711, MSTRG.12170, MSTRG.12492, MSTRG.8542, MSTRG.24607,
MSTRG.26986, MSTRG.21265, MSTRG.8802, MSTRG.21094, MSTRG.20412, MSTRG.10130, MSTRG.18264, MSTRG.485, MSTRG.11537, MSTRG.11048, MSTRG.6884, MSTRG.18667, MSTRG.2508, MSTRG.23550, MSTRG.7351, MSTRG.19255, MSTRG.17391, MSTRG.14717, MSTRG.23742, MSTRG.17064, MSTRG.7410, MSTRG.2337, MSTRG.21530, MSTRG.18135, MSTRG.18944,
MSTRG.18664, MSTRG.17372, MSTRG.18754, MSTRG.20061, MSTRG.3656, MSTRG.377, MSTRG.867, MSTRG.20604, MSTRG.1627, MSTRG.23923, MSTRG.27500, MSTRG.15475, MSTRG.7819, MSTRG.10887, MSTRG.14013, MSTRG.12538, MSTRG.19711, MSTRG.7365, MSTRG.15528, MSTRG.4585, MSTRG.21649, MSTRG.9597, MSTRG.27728, MSTRG.24319, MSTRG.20705,
MSTRG.10805, MSTRG.23647, MSTRG.11319, MSTRG.5501, MSTRG.1288, MSTRG.21764, MSTRG.20050, MSTRG.3580, MSTRG.14548, MSTRG.22242, MSTRG.24369, MSTRG.19499, MSTRG.27820, MSTRG.12776, MSTRG.16436, MSTRG.9531, MSTRG.27685, MSTRG.18780, MSTRG.11433, MSTRG.11954, MSTRG.24871, MSTRG.13936, MSTRG.25666, MSTRG.25225, MSTRG.2885,
MSTRG.21703, MSTRG.12480, MSTRG.12473, MSTRG.12121, MSTRG.10492, MSTRG.25934, MSTRG.6453, MSTRG.20244, MSTRG.18487, MSTRG.18298, MSTRG.4354, MSTRG.26815, MSTRG.7843, MSTRG.13218, MSTRG.24859, MSTRG.23489, MSTRG.14625, MSTRG.26642, MSTRG.3334, MSTRG.20793, MSTRG.2248, MSTRG.15286, MSTRG.9632, MSTRG.25227, MSTRG.490,
MSTRG.13529, MSTRG.17033, MSTRG.6130, MSTRG.17585, MSTRG.9391, MSTRG.7848, MSTRG.28223, MSTRG.26800, MSTRG.16266, MSTRG.8109, MSTRG.1808, MSTRG.854, MSTRG.3647, MSTRG.21085, MSTRG.22376, MSTRG.17910, MSTRG.20509, MSTRG.24485, MSTRG.3632, MSTRG.5492, MSTRG.8166, MSTRG.25475, MSTRG.10383, MSTRG.8196, MSTRG.16500,
MSTRG.25868, MSTRG.11171, MSTRG.9247, MSTRG.17574, MSTRG.17480, MSTRG.6808, MSTRG.5249, MSTRG.22662, MSTRG.4746, MSTRG.10259, MSTRG.26300, MSTRG.15470, MSTRG.6982, MSTRG.5734, MSTRG.2695, MSTRG.15280, MSTRG.18208, MSTRG.26611, MSTRG.13407, MSTRG.6488, MSTRG.19526, MSTRG.26550, MSTRG.15509, MSTRG.13330, MSTRG.25895,
MSTRG.9408, MSTRG.12323, MSTRG.25199, MSTRG.15647, MSTRG.17154, MSTRG.24009, MSTRG.8024, MSTRG.11251, MSTRG.10842, MSTRG.17552, MSTRG.14100, MSTRG.2903, MSTRG.2904, MSTRG.19409, MSTRG.6471, MSTRG.5097, MSTRG.10355, MSTRG.20216, MSTRG.7998, MSTRG.4128, MSTRG.12321, MSTRG.1353, MSTRG.4165, MSTRG.14778, MSTRG.14984,
MSTRG.9708, MSTRG.15951, MSTRG.13597, MSTRG.1254, MSTRG.2631, MSTRG.19445, MSTRG.23553, MSTRG.7795, MSTRG.9518, MSTRG.6888, MSTRG.21702, MSTRG.796, MSTRG.17496, MSTRG.1306, MSTRG.13188, MSTRG.4125, MSTRG.9031, MSTRG.26652, MSTRG.22756, MSTRG.16475, MSTRG.4873, MSTRG.11380, MSTRG.1314, MSTRG.25337, MSTRG.7093,
MSTRG.14156, MSTRG.17625, MSTRG.10638, MSTRG.25534, MSTRG.11614, MSTRG.10721, MSTRG.16836, MSTRG.2367, MSTRG.20020, MSTRG.11929, MSTRG.18458, MSTRG.25082, MSTRG.3498, MSTRG.21719, MSTRG.3727, MSTRG.6648, MSTRG.13029, MSTRG.15172, MSTRG.7297, MSTRG.17150, MSTRG.22208, MSTRG.21313, MSTRG.8849, MSTRG.12482, MSTRG.24664,
MSTRG.3735, MSTRG.13164, MSTRG.11080, MSTRG.18177, MSTRG.2862, MSTRG.13478, MSTRG.26142, MSTRG.9757, MSTRG.2259, MSTRG.13450, MSTRG.5888, MSTRG.3675, MSTRG.20643, MSTRG.1249, MSTRG.8256, MSTRG.21779, MSTRG.4730, MSTRG.9003, MSTRG.19823, MSTRG.231, MSTRG.18399, MSTRG.10340, MSTRG.18178, MSTRG.19025, MSTRG.9668,
MSTRG.5295, MSTRG.26657, MSTRG.4335, MSTRG.21044, MSTRG.9015, MSTRG.23858, MSTRG.1228, MSTRG.13198, MSTRG.13095, MSTRG.18652, MSTRG.2265, MSTRG.24034, MSTRG.28268, MSTRG.1057, MSTRG.5883, MSTRG.2619, MSTRG.2354, MSTRG.28233, MSTRG.20763, MSTRG.26691, MSTRG.16851, MSTRG.18377, MSTRG.21436, MSTRG.6013, MSTRG.5292,
MSTRG.26244, MSTRG.8437, MSTRG.19517, MSTRG.26732, MSTRG.3357, MSTRG.16152, MSTRG.10161, MSTRG.580, MSTRG.12543, MSTRG.13443, MSTRG.23206, MSTRG.3816, MSTRG.27255, MSTRG.20730, MSTRG.173, MSTRG.16194, MSTRG.24896, MSTRG.10263, MSTRG.5803, MSTRG.10052, MSTRG.17389, MSTRG.2167, MSTRG.17672, MSTRG.23294, MSTRG.3873,
MSTRG.4864, MSTRG.15359, MSTRG.17654, MSTRG.21362, MSTRG.12901, MSTRG.14762, MSTRG.352, MSTRG.10812, MSTRG.6255, MSTRG.1328, MSTRG.26520, MSTRG.107, MSTRG.27963, MSTRG.15426, MSTRG.5118, MSTRG.2406, MSTRG.9361, MSTRG.23739, MSTRG.15343, MSTRG.8405, MSTRG.28161, MSTRG.12071, MSTRG.24195, MSTRG.12155, MSTRG.14023,
MSTRG.12103, MSTRG.22646, MSTRG.21488, MSTRG.11699, MSTRG.6531, MSTRG.7503, MSTRG.12209, MSTRG.25766, MSTRG.16539, MSTRG.17521, MSTRG.7312, MSTRG.15701, MSTRG.24268, MSTRG.2814, MSTRG.7095, MSTRG.6102, MSTRG.25157, MSTRG.9630, MSTRG.22466, MSTRG.28168, MSTRG.22734, MSTRG.25084, MSTRG.28206, MSTRG.732, MSTRG.13735,
MSTRG.20913, MSTRG.13705, MSTRG.18952, MSTRG.13541, MSTRG.14498, MSTRG.27812, MSTRG.24880, MSTRG.1098, MSTRG.26232, MSTRG.13729, MSTRG.2753, MSTRG.21406, MSTRG.9010, MSTRG.1586, MSTRG.7667, MSTRG.25243, MSTRG.2500, MSTRG.12699, MSTRG.1896, MSTRG.13132, MSTRG.1209, MSTRG.1575, MSTRG.2022, MSTRG.6554, MSTRG.13056,
MSTRG.8773, MSTRG.11179, MSTRG.26289, MSTRG.11767, MSTRG.7193, MSTRG.1905, MSTRG.8681, MSTRG.19283, MSTRG.3115, MSTRG.23795, MSTRG.15258, MSTRG.3489, MSTRG.2299, MSTRG.2471, MSTRG.22172, MSTRG.13758, MSTRG.27301, MSTRG.8413, MSTRG.10830, MSTRG.22787, MSTRG.28242, MSTRG.10669, MSTRG.26171, MSTRG.14963, MSTRG.13751,
MSTRG.12569, MSTRG.26488, MSTRG.6532, MSTRG.15518, MSTRG.16877, MSTRG.13506, MSTRG.27878, MSTRG.14218, MSTRG.11894, MSTRG.13654, MSTRG.2585, MSTRG.19044, MSTRG.22082, MSTRG.11797, MSTRG.13219, MSTRG.20160, MSTRG.10392, MSTRG.10120, MSTRG.9209, MSTRG.19884, MSTRG.19912, MSTRG.22186, MSTRG.26202, MSTRG.19440, MSTRG.19368,
MSTRG.4681, MSTRG.18097, MSTRG.16091, MSTRG.23202, MSTRG.17293, MSTRG.15692, MSTRG.22615, MSTRG.26729, MSTRG.22142, MSTRG.4979, MSTRG.20724, MSTRG.20676, MSTRG.17659, MSTRG.13808, MSTRG.4097, MSTRG.1930, MSTRG.4589, MSTRG.15090, MSTRG.7743, MSTRG.20065, MSTRG.10274, MSTRG.11711, MSTRG.27008, MSTRG.25635, MSTRG.10751,
MSTRG.18546, MSTRG.1689, MSTRG.8779, MSTRG.13248, MSTRG.3935, MSTRG.20155, MSTRG.10678, MSTRG.18497, MSTRG.16735, MSTRG.6647, MSTRG.23484, MSTRG.1888, MSTRG.1365, MSTRG.20883, MSTRG.14645, MSTRG.23513, MSTRG.9342, MSTRG.16506, MSTRG.716, MSTRG.14407, MSTRG.1871, MSTRG.9868, MSTRG.19371, MSTRG.4639, MSTRG.2592,
MSTRG.18121, MSTRG.13204, MSTRG.13166, MSTRG.13414, MSTRG.1615, MSTRG.7415, MSTRG.26649, MSTRG.19295, MSTRG.8783, MSTRG.18690, MSTRG.22254, MSTRG.8848, MSTRG.28095, MSTRG.11413, MSTRG.21725, MSTRG.1554, MSTRG.1251, MSTRG.9169, MSTRG.17578, MSTRG.7610, MSTRG.15236, MSTRG.8143, MSTRG.3583, MSTRG.3719, MSTRG.3692,
MSTRG.7152, MSTRG.2238, MSTRG.13637, MSTRG.22658, MSTRG.7009, MSTRG.19090, MSTRG.7801, MSTRG.25216, MSTRG.11075, MSTRG.24905, MSTRG.6817, MSTRG.6939, MSTRG.9899, MSTRG.26161, MSTRG.10391, MSTRG.14576, MSTRG.7279, MSTRG.3295, MSTRG.23822, MSTRG.470, MSTRG.27352, MSTRG.11458, MSTRG.7731, MSTRG.12533, MSTRG.13738,
MSTRG.25556, MSTRG.3055, MSTRG.9500, MSTRG.2104, MSTRG.17758, MSTRG.19481, MSTRG.18836, MSTRG.3691, MSTRG.21745, MSTRG.22091, MSTRG.24957, MSTRG.15309, MSTRG.8034, MSTRG.27093, MSTRG.14704, MSTRG.14764, MSTRG.15283, MSTRG.23069, MSTRG.21600, MSTRG.14471, MSTRG.25954, MSTRG.849, MSTRG.4051, MSTRG.23546, MSTRG.16750,
MSTRG.27891, MSTRG.2361, MSTRG.5051, MSTRG.24580, MSTRG.10295, MSTRG.8976, MSTRG.12619, MSTRG.14946, MSTRG.13693, MSTRG.7101, MSTRG.13726, MSTRG.17239, MSTRG.11621, MSTRG.20253, MSTRG.8472, MSTRG.4419, MSTRG.14927, MSTRG.27155, MSTRG.3497, MSTRG.1021, MSTRG.7622, MSTRG.23722, MSTRG.20480, MSTRG.4151, MSTRG.12261,
MSTRG.7692, MSTRG.23133, MSTRG.23203, MSTRG.13849, MSTRG.9137, MSTRG.5795, MSTRG.22748, MSTRG.22286, MSTRG.25020, MSTRG.17630, MSTRG.18938, MSTRG.9170, MSTRG.8989, MSTRG.25317, MSTRG.1338, MSTRG.15446, MSTRG.17251, MSTRG.22899, MSTRG.10466, MSTRG.16976, MSTRG.20614, MSTRG.15859, MSTRG.26315, MSTRG.3236, MSTRG.3850,
MSTRG.7446, MSTRG.22641, MSTRG.2317, MSTRG.4433, MSTRG.26003, MSTRG.24786, MSTRG.1716, MSTRG.17226, MSTRG.8541, MSTRG.15271, MSTRG.14651, MSTRG.18820, MSTRG.18969, MSTRG.2027, MSTRG.24044, MSTRG.15910, MSTRG.22866, MSTRG.23813, MSTRG.20780, MSTRG.6773, MSTRG.23083, MSTRG.1673, MSTRG.6611, MSTRG.3042, MSTRG.1895,
MSTRG.14671, MSTRG.27320, MSTRG.12922, MSTRG.23014, MSTRG.15265, MSTRG.8939, MSTRG.17228, MSTRG.24904, MSTRG.12388, MSTRG.6847, MSTRG.1028, MSTRG.19438, MSTRG.347, MSTRG.6758, MSTRG.11707, MSTRG.20702, MSTRG.16074, MSTRG.16501, MSTRG.15213, MSTRG.22181, MSTRG.13394, MSTRG.13531, MSTRG.21033, MSTRG.16064, MSTRG.18087,
MSTRG.21358, MSTRG.19372, MSTRG.7376, MSTRG.20258, MSTRG.27882, MSTRG.12665, MSTRG.28174, MSTRG.1427, MSTRG.27317, MSTRG.24524, MSTRG.1384, MSTRG.17646, MSTRG.8043, MSTRG.27934, MSTRG.9690, MSTRG.24966, MSTRG.11846, MSTRG.12449, MSTRG.28064, MSTRG.26763, MSTRG.23777, MSTRG.22303, MSTRG.4498, MSTRG.15126, MSTRG.15430,
MSTRG.21454, MSTRG.28192, MSTRG.1381, MSTRG.16410, MSTRG.9865, MSTRG.6179, MSTRG.10081, MSTRG.11151, MSTRG.11824, MSTRG.100, MSTRG.25013, MSTRG.18655, MSTRG.23418, MSTRG.7734, MSTRG.23686, MSTRG.12156, MSTRG.21598, MSTRG.27221, MSTRG.4203, MSTRG.27103, MSTRG.8076, MSTRG.19234, MSTRG.10755, MSTRG.537, MSTRG.1319,
MSTRG.17918, MSTRG.9538, MSTRG.25111, MSTRG.19468, MSTRG.16903, MSTRG.25212, MSTRG.25843, MSTRG.24377, MSTRG.2588, MSTRG.5254, MSTRG.24885, MSTRG.14061, MSTRG.18244, MSTRG.15870, MSTRG.5957, MSTRG.26137, MSTRG.21749, MSTRG.17476, MSTRG.22322, MSTRG.12530, MSTRG.12504, MSTRG.27222, MSTRG.12022, MSTRG.8040, MSTRG.707,
MSTRG.17220, MSTRG.2758, MSTRG.21868, MSTRG.9298, MSTRG.8406, MSTRG.15403, MSTRG.6986, MSTRG.25440, MSTRG.23649, MSTRG.8272, MSTRG.4692, MSTRG.14472, MSTRG.8348, MSTRG.19151, MSTRG.21605, MSTRG.5126, MSTRG.23627, MSTRG.685, MSTRG.35, MSTRG.13168, MSTRG.15175, MSTRG.21157, MSTRG.2463, MSTRG.13426, MSTRG.3161,
MSTRG.24895, MSTRG.27661, MSTRG.22506, MSTRG.11664, MSTRG.21163, MSTRG.19593, MSTRG.8020, MSTRG.4357, MSTRG.1813, MSTRG.23514, MSTRG.19856, MSTRG.25574, MSTRG.268, MSTRG.3772, MSTRG.11035, MSTRG.20986, MSTRG.17168, MSTRG.13356, MSTRG.27834, MSTRG.16210, MSTRG.9919, MSTRG.21686, MSTRG.22524, MSTRG.13809, MSTRG.20641,
MSTRG.23881, MSTRG.16626, MSTRG.24515, MSTRG.2928, MSTRG.17489, MSTRG.21134, MSTRG.13091, MSTRG.9626, MSTRG.25634, MSTRG.6260, MSTRG.814, MSTRG.17483, MSTRG.26375, MSTRG.5568, MSTRG.24919, MSTRG.13755, MSTRG.16155

RNA biosynthesis > organelle machinery (65):
- MSTRG.1012
- MSTRG.1015
- MSTRG.10300
- MSTRG.10408
- MSTRG.11291
- MSTRG.11333
- MSTRG.11748
- MSTRG.12280
- MSTRG.13839
- MSTRG.14787
- MSTRG.14816
- MSTRG.14895
- MSTRG.15567
- MSTRG.16268
- MSTRG.16269
- MSTRG.16982
- MSTRG.17080
- MSTRG.17417
- MSTRG.1776
- MSTRG.1782
- MSTRG.18181
- MSTRG.18495
- MSTRG.18594
- MSTRG.19661
- MSTRG.19897
- MSTRG.20083
- MSTRG.20627
- MSTRG.21220
- MSTRG.21720
- MSTRG.22146
- MSTRG.22148
- MSTRG.22398
- MSTRG.22445
- MSTRG.22763
- MSTRG.23079
- MSTRG.2381
- MSTRG.24467
- MSTRG.24970
- MSTRG.25046
- MSTRG.25928
- MSTRG.26723
- MSTRG.26792
- MSTRG.26919
- MSTRG.27429
- MSTRG.28157
- MSTRG.30
- MSTRG.3378
- MSTRG.5609
- MSTRG.5725
- MSTRG.5755
- MSTRG.60
- MSTRG.622
- MSTRG.6470
- MSTRG.6985
- MSTRG.712
- MSTRG.7516
- MSTRG.770
- MSTRG.7722
- MSTRG.7888
- MSTRG.8499
- MSTRG.8566
- MSTRG.8644
- MSTRG.8858
- MSTRG.9702
- MSTRG.9823
